Organism: Tepidimonas alkaliphilus. Proteins placed by automatic annotation (unreviewed entries).

Sub-pathway: dimethylallyl diphosphate from (2E)-4-hydroxy-3-methylbutenyl diphosphate
Step 1 of 1: 4-hydroxy-3-methylbut-2-enyl diphosphate reductase (EC 1.17.7.4). Genes: ispH (Talka_02057, A0A554W4Q3)
  isopentenyl diphosphate + 2 oxidized [2Fe-2S]-[ferredoxin] + H2O = (2E)-4-hydroxy-3-methylbut-2-enyl diphosphate + 2 reduced [2Fe-2S]-[ferredoxin] + 2 H(+) [RHEA:24488]
  dimethylallyl diphosphate + 2 oxidized [2Fe-2S]-[ferredoxin] + H2O = (2E)-4-hydroxy-3-methylbut-2-enyl diphosphate + 2 reduced [2Fe-2S]-[ferredoxin] + 2 H(+) [RHEA:24825]

Pathway: dimethylallyl diphosphate biosynthesis (isoprenoid biosynthesis) in Tepidimonas alkaliphilus.
